Organism: Microbacterium laevaniformans. Proteins placed by automatic annotation (unreviewed entries).

Member: trehalose-phosphatase (EC 3.1.3.12). Genes: otsB (Mlaev_02548, A0A150H6Z0)
  alpha,alpha-trehalose 6-phosphate + H2O = alpha,alpha-trehalose + phosphate [RHEA:23420]
Other members. Genes: treZ (Mlaev_01749, A0A150HDT0)

Pathway: trehalose biosynthesis (glycan biosynthesis) in Microbacterium laevaniformans.
